Protein pupylation in Miniimonas arenae

Class: Protein modification. Proteins placed by automatic annotation (unreviewed entries).

Other members. Genes: pafA (FH969_01460, A0A5C5BFG2)
